# Coenzyme metabolism > tetrahydrofolate synthesis > bifunctional dihydropterin diphosphokinase and dihydropteroate synthase

Organism: Galdieria sulphuraria
Source: MapMan bin assignment (Mercator4 X4, Ensembl Plants 39)

Genes assigned to this bin (1):
- Gasu_52790 (dihydropteroate synthase)

Identifier: 7.5.3
Parent bin: Coenzyme metabolism > tetrahydrofolate synthesis
